# Nitrotoluene degradation - Paenibacillus algicola
KEGG pathway palo00633
Organism: Paenibacillus algicola (Prokaryotes > Bacteria > Bacilli > Paenibacillus)
The steps and any description are KEGG's general ones. This genome's genes are matched to them by orthology.
Class: Metabolism > Xenobiotics biodegradation and metabolism

## Reactions
* Trinitrotoluene => 4-Hydroxylamino-2,6-dinitrotoluene. Trinitrotoluene + 2 NADPH + 2 H+ <=> 4-Hydroxylamino-2,6-dinitrotoluene + 2 NADP+ + H2O (R08014, EC 1.-.-.-). Catalysed by nitroreductase / dihydropteridine reductase: E6C60_0976.
* Trinitrotoluene => 4-Hydroxylamino-2,6-dinitrotoluene. Trinitrotoluene + 2 NADH + 2 H+ <=> 4-Hydroxylamino-2,6-dinitrotoluene + 2 NAD+ + H2O (R08017, EC 1.-.-.-). Catalysed by nitroreductase / dihydropteridine reductase: E6C60_0976.
* Trinitrotoluene => 2-Hydroxylamino-4,6-dinitrotoluene. Trinitrotoluene + 2 NADH + 2 H+ <=> 2-Hydroxylamino-4,6-dinitrotoluene + 2 NAD+ + H2O (R08042, EC 1.-.-.-). Catalysed by nitroreductase / dihydropteridine reductase: E6C60_0976.
